# RNA biosynthesis > transcriptional regulation > bZIP  transcription factor superfamily > transcription factor (DOG)

Organism: Dioscorea dumetorum
Source: MapMan bin assignment (PLAZA 5.0)

Genes assigned to this bin (6):
- DDU059G0322
- DDU851G0004
- DDU820G0009
- DDU879G0539
- DDU820G0007
- DDU879G0210

Identifier: 15.5.4.2
Parent bin: RNA biosynthesis > transcriptional regulation > bZIP  transcription factor superfamily
